CTP biosynthesis via de novo pathway in Thermococcus indicus

Class: Pyrimidine metabolism. Proteins placed by automatic annotation (unreviewed entries).

Sub-pathway: UDP from UMP (UMPK route)
Step 1 of 1: UMP kinase (EC 2.7.4.22). Genes: pyrH (FH039_10595, A0A4Y5SNM7)
  UMP + ATP = UDP + ADP [RHEA:24400]

Sub-pathway: CTP from UDP
Step 2 of 2: CTP synthase (glutamine hydrolyzing) (EC 6.3.4.2). Genes: pyrG (FH039_04735, A0A4Y5SJP6)
  UTP + L-glutamine + ATP + H2O = CTP + L-glutamate + ADP + phosphate + 2 H(+) [RHEA:26426]
  L-glutamine + H2O = L-glutamate + NH4(+) [RHEA:15889]
  UTP + NH4(+) + ATP = CTP + ADP + phosphate + 2 H(+) [RHEA:16597]
